Anaplerotic Reactions in Cupriavidus basilensis 4G11
Subsystem of EMBL GEMs Cupriavidus basilensis 4G11, a genome-scale metabolic model of Cupriavidus basilensis 4G11. It holds 6 reactions and 11 genes.
The model file names no subsystems; reactions are grouped by the subsystem or pathway that their identifiers have in BiGG, VMH, KEGG or MetaCyc, so a group may be only a fragment of its pathway.

reaction | equation | compartment | EC | gene rule | PMID
Isocitrate lyase | Isocitrate => Glyoxylate + Succinate | cytosol | 4.1.3.1 | WP_043347080.1 or WP_043354195.1 | -
Malic enzyme (NADP) | L-Malate + Nicotinamide adenine dinucleotide phosphate => CO2 + Nicotinamide adenine dinucleotide phosphate - reduced + Pyruvate | cytosol | 1.1.1.40 | WP_043344642.1 or WP_043349583.1 | -
Inorganic diphosphatase | H2O + Diphosphate => H+ + 2 Phosphate | cytosol | 3.6.1.1 | ppa or WP_043347480.1 or WP_043347570.1 or WP_052495113.1 or WP_082055316.1 | -
Inorganic triphosphatase | H2O + Inorganic triphosphate => H+ + Phosphate + Diphosphate | cytosol | 3.6.1.25 | WP_043347480.1 or WP_043347570.1 or WP_052495113.1 or WP_082055316.1 | -
Phosphoenolpyruvate carboxylase | CO2 + H2O + Phosphoenolpyruvate => H+ + Oxaloacetate + Phosphate | cytosol | 4.1.1.31 | WP_043348734.1 | -
Phosphoenolpyruvate carboxykinase | ATP + Oxaloacetate => ADP + CO2 + Phosphoenolpyruvate | cytosol | 4.1.1.49 | WP_043350949.1 | -

Genes: WP_043347080.1, WP_043354195.1, WP_043344642.1, WP_043349583.1, ppa, WP_043347480.1, WP_043347570.1, WP_052495113.1, WP_082055316.1, WP_043348734.1, WP_043350949.1